D-glycero-D-manno-heptose 7-phosphate biosynthesis in endosymbiont of Tevnia jerichonana (vent Tica)

Class: Carbohydrate biosynthesis. Proteins placed by automatic annotation (unreviewed entries).

Sub-pathway: D-glycero-alpha-D-manno-heptose 7-phosphate and D-glycero-beta-D-manno-heptose 7-phosphate from sedoheptulose 7-phosphate
Step 1 of 1: D-sedoheptulose-7-phosphate isomerase (EC 5.3.1.28). Genes: gmhA1 (TevJSym_aj00460, G2FEU9)
  2 D-sedoheptulose 7-phosphate = D-glycero-alpha-D-manno-heptose 7-phosphate + D-glycero-beta-D-manno-heptose 7-phosphate [RHEA:27489]
